Organism: Zostera marina
Source: MapMan bin assignment (PLAZA 5.0)

SOS (Salt Overly Sensitive) signalling pathway (7):
Zosma01g02820, Zosma05g32420, Zosma01g25220, Zosma02g21120, Zosma01g07720, Zosma06g26240, Zosma01g22480

Gibberellin-abscisic acid signalling pathways crosstalk (3):
Zosma04g20250, Zosma05g07440, Zosma13g00070

MapMan bin: External stimuli response > salinity
Identifier: 26.6
Parent bin: External stimuli response
Child terms with annotated genes: External stimuli response > salinity > SOS (Salt Overly Sensitive) signalling pathway (7); External stimuli response > salinity > gibberellin-abscisic acid signalling pathways crosstalk (3)
